A KEGG organism pathway
Organism: Candidatus Nitrosopelagicus brevis (Prokaryotes > Archaea > Nitrososphaerota > Nitrosopelagicus)
Projected from a reference pathway through KEGG orthologs, so not all of it need apply to this organism.

Reaction sequence 1 (genes listed for only part of it):
1. D-Glucose 1-phosphate => dTDP-glucose. dTTP + D-Glucose 1-phosphate <=> Diphosphate + dTDP-glucose (R02328, EC 2.7.7.24). Catalysed by glucose-1-phosphate thymidylyltransferase: T478_0158.
2. dTDP-glucose => dTDP-4-oxo-6-deoxy-D-glucose. dTDP-glucose <=> dTDP-4-oxo-6-deoxy-D-glucose + H2O (R06513, EC 4.2.1.46). Catalysed by dTDP-glucose 4,6-dehydratase: rfbB (T478_0157).
3. dTDP-4-oxo-6-deoxy-D-glucose <=> dTDP-4-dehydro-beta-L-rhamnose (R06514, EC 5.1.3.13). Catalysed by dTDP-4-dehydrorhamnose 3,5-epimerase: T478_0156.
4. dTDP-4-dehydro-beta-L-rhamnose => dTDP-L-rhamnose. Reaction R02777. No gene is listed for this step.

Further reactions:
  D-Glucose 1-phosphate <=> D-Glucose 6-phosphate (R08639, EC 5.4.2.2). Catalysed by phosphomannomutase / phosphoglucomutase: glmM (T478_1233).
  D-Glucose 6-phosphate <=> 1D-myo-Inositol 3-phosphate (R07324, EC 5.5.1.4). Catalysed by myo-inositol-1-phosphate synthase: T478_0541.
  1D-myo-Inositol 3-phosphate => myo-Inositol. 1D-myo-Inositol 3-phosphate + H2O <=> myo-Inositol + Orthophosphate (R01187, EC 3.1.3.25). Catalysed by myo-inositol-1(or 4)-monophosphatase: T478_1182.

This pathway is Streptomycin biosynthesis - Candidatus Nitrosopelagicus brevis.
KEGG pathway nbv00521
Class: Metabolism > Biosynthesis of other secondary metabolites
